# Riboflavin metabolism - Achromobacter xylosoxidans A8
KEGG pathway axy00740
Organism: Achromobacter xylosoxidans A8 (Prokaryotes > Bacteria > Betaproteobacteria > Achromobacter)
The steps and any description are KEGG's general ones. This genome's genes are matched to them by orthology.
Class: Metabolism > Metabolism of cofactors and vitamins

Riboflavin biosynthesis, plants and bacteria, GTP => riboflavin/FMN/FAD (module M00125, partly present)
(1) GTP => 2,5-Diamino-6-(5-phospho-D-ribosylamino)pyrimidin-4(3H)-one. GTP + 4 H2O <=> Formate + 2,5-Diamino-6-(5-phospho-D-ribosylamino)pyrimidin-4(3H)-one + 2 Orthophosphate (R00425, EC 3.5.4.25). Catalysed by 3,4-dihydroxy 2-butanone 4-phosphate synthase / GTP cyclohydrolase II: ribBA (AXYL_05563).
(2) 2,5-Diamino-6-(5-phospho-D-ribosylamino)pyrimidin-4(3H)-one => 5-Amino-6-(5'-phosphoribosylamino)uracil. 2,5-Diamino-6-(5-phospho-D-ribosylamino)pyrimidin-4(3H)-one + H2O <=> 5-Amino-6-(5'-phosphoribosylamino)uracil + Ammonia (R03459, EC 3.5.4.26). Catalysed by diaminohydroxyphosphoribosylaminopyrimidine deaminase / 5-amino-6-(5-phosphoribosylamino)uracil reductase: ribD (AXYL_00675).
(3) 5-Amino-6-(5'-phosphoribosylamino)uracil => 5-Amino-6-(5'-phospho-D-ribitylamino)uracil. 5-Amino-6-(5'-phospho-D-ribitylamino)uracil + NADP+ <=> 5-Amino-6-(5'-phosphoribosylamino)uracil + NADPH + H+ (R03458, EC 1.1.1.193). Catalysed by diaminohydroxyphosphoribosylaminopyrimidine deaminase / 5-amino-6-(5-phosphoribosylamino)uracil reductase: ribD.
(4) 5-Amino-6-(5'-phospho-D-ribitylamino)uracil => 5-Amino-6-(1-D-ribitylamino)uracil. Reaction R07280. No gene is listed for this step.
(5) New starting compound: D-Ribulose 5-phosphate => L-3,4-Dihydroxybutan-2-one 4-phosphate. D-Ribulose 5-phosphate <=> L-3,4-Dihydroxybutan-2-one 4-phosphate + Formate (R07281, EC 4.1.99.12). Catalysed by 3,4-dihydroxy 2-butanone 4-phosphate synthase: ribB (AXYL_00056); 3,4-dihydroxy 2-butanone 4-phosphate synthase / GTP cyclohydrolase II: ribBA.
(6) 5-Amino-6-(1-D-ribitylamino)uracil + L-3,4-Dihydroxybutan-2-one 4-phosphate => 6,7-Dimethyl-8-(D-ribityl)lumazine. 5-Amino-6-(1-D-ribitylamino)uracil + L-3,4-Dihydroxybutan-2-one 4-phosphate <=> 6,7-Dimethyl-8-(D-ribityl)lumazine + 2 H2O + Orthophosphate (R04457, EC 2.5.1.78). Catalysed by 6,7-dimethyl-8-ribityllumazine synthase: ribH (AXYL_05562).
(7) 6,7-Dimethyl-8-(D-ribityl)lumazine => Riboflavin. 2 6,7-Dimethyl-8-(D-ribityl)lumazine <=> Riboflavin + 5-Amino-6-(1-D-ribitylamino)uracil (R00066, EC 2.5.1.9). Catalysed by riboflavin synthase: ribE (AXYL_02612).
(8) Riboflavin => FMN. ATP + Riboflavin <=> ADP + FMN (R00549, EC 2.7.1.26). Catalysed by riboflavin kinase / FMN adenylyltransferase: ribF (AXYL_04081).
(9) FMN => FAD. ATP + FMN <=> Diphosphate + FAD (R00161, EC 2.7.7.2). Catalysed by riboflavin kinase / FMN adenylyltransferase: ribF.

Further reactions
- Dimethylallyl phosphate + Reduced FMN => Prenylated FMNH2. Dimethylallyl phosphate + Reduced FMN <=> Prenylated FMNH2 + Orthophosphate (R11225, EC 2.5.1.129). Catalysed by flavin prenyltransferase: ubiD2 (AXYL_05957).
- FMN => Reduced FMN. Reduced FMN + NADP+ <=> FMN + NADPH + H+ (R05706, EC 1.5.1.38). Catalysed by FMN reductase: ssuE (AXYL_00307).
- Dimethylallyl diphosphate => Dimethylallyl phosphate. Dimethylallyl diphosphate + H2O <=> Dimethylallyl phosphate + Orthophosphate (R12896, EC 3.6.1.-). Catalysed by ADP-ribose diphosphatase: AXYL_04227.
- Prenol => Dimethylallyl phosphate. Prenol + ATP <=> Dimethylallyl phosphate + ADP (R12897, EC 2.7.1.-). Catalysed by hydroxyethylthiazole kinase: thiM (AXYL_03923).
